# Multi-process regulation > circadian clock system > evening element regulation > clock factor (REVEILLE)

Organism: Anthoceros agrestis
Source: MapMan bin assignment (PLAZA 5.0)

Genes assigned to this bin (1):
- AagrBONN_evm.TU.Sc2ySwM_344.3421

Identifier: 27.1.6.2
Parent bin: Multi-process regulation > circadian clock system > evening element regulation
